Siroheme biosynthesis in Fundidesulfovibrio magnetotacticus

Class: Porphyrin-containing compound metabolism. Proteins placed by automatic annotation (unreviewed entries).

Sub-pathway: sirohydrochlorin from precorrin-2
Step 1 of 1: precorrin-2 dehydrogenase (EC 1.3.1.76). Genes: cysG (NNJEOMEG_02085, A0A6V8LNR2)
  precorrin-2 + NAD(+) = sirohydrochlorin + NADH + 2 H(+) [RHEA:15613]

Not placed at a step:
Other members. Genes: nasF (NNJEOMEG_01651, A0A6V8M010)
